CDP-diacylglycerol biosynthesis in Oceanospirillum multiglobuliferum

Class: Phospholipid metabolism. Proteins placed by automatic annotation (unreviewed entries).

Sub-pathway: CDP-diacylglycerol from sn-glycerol 3-phosphate
Step 1 of 3: glycerol-3-phosphate 1-O-acyltransferase (EC 2.3.1.15). Genes: BTE48_08440 (A0A1T4PB46), plsB (BTE48_02395, A0A1V4T9L0)
  sn-glycerol 3-phosphate + an acyl-CoA = a 1-acyl-sn-glycero-3-phosphate + CoA [RHEA:15325]
Step 3 of 3: phosphatidate cytidylyltransferase (EC 2.7.7.41). Genes: BTE48_13295 (A0A1T4RTN7)
  a 1,2-diacyl-sn-glycero-3-phosphate + CTP + H(+) = a CDP-1,2-diacyl-sn-glycerol + diphosphate [RHEA:16229]
